A KEGG organism pathway
Organism: Acinonyx jubatus (cheetah) (Eukaryotes > Animals > Mammals > Carnivora)
Derived from the reference map by orthology, which does not show that the pathway is active here.

Interactions and regulation (reference wiring, genes placed by orthology):
* Key: -> activation, -| inhibition, => induced expression, =| repressed expression, --- binding, -+- dissociation, ..> indirect effect, -/- lost interaction, ... state change.
* the complex of VCL + TLN1/TLN2 -> ACTB/ACTG1
* the complex of ITGA5 + ITGB1 -> SRC; PTK2
* the complex of ITGA5 + ITGB1 --- ACTN1/ACTN4; ILK; TLN1/TLN2
* TLN1/TLN2 --- VCL
* ILK -> ACTB/ACTG1
* ACTN1/ACTN4 -> ACTB/ACTG1
* PTK2 --- TLN1/TLN2
* PTK2 -> HCLS1/CTTN; the complex of BCAR1 + CRK/CRKL; PXN (phosphorylation)
* PTK2 -> RHOA (indirect effect)
* RHOA -> DIAPH1; ROCK1/ROCK2
* DIAPH1 -> ACTB/ACTG1 (indirect effect)
* ROCK1/ROCK2 -> MYL2 group (MYL2, MYL5, MYL7, MYL9, MYL10, MYL11, 106971575 [MYL12], 106971576 [MYL12]) (phosphorylation)
* MYL2 group -> ACTB/ACTG1 (indirect effect)
* PXN -> the complex of BCAR1 + CRK/CRKL
* PXN -> CDC42/106972835 [CDC42] (indirect effect)
* the complex of BCAR1 + CRK/CRKL -> ELMO1/ELMO2
* HCLS1/CTTN -> CRK/CRKL; ACTR2 group (ACTR2, ACTR3, ACTR3B, ARPC5L, ARPC5, ARPC4, ARPC3, ARPC1B, ARPC1A, ARPC2, 106978834 [ARPC3])
* ACTR2 group -> ACTB/ACTG1
* SRC --- TLN1/TLN2
* SRC -> HCLS1/CTTN; the complex of BCAR1 + CRK/CRKL; PXN (phosphorylation)
* SRC -> RHOA (indirect effect)
* the complex of DOCK1 + ELMO1/ELMO2 -> RAC1
* RAC1 -> WASF1/WASF2
* WASF1/WASF2 -> ACTR2 group
* CDC42/106972835 [CDC42] --- WASL/113595763 [WASL]
* WASL/113595763 [WASL] -> ACTR2 group
* WASL/113595763 [WASL] --- VCL
* VCL --- PFN1 group (PFN1, PFN2, PFN3, PFN4, 106983161 [PFN])
* 1-Phosphatidyl-1D-myo-inositol 5-phosphate -> EGFR
* EGFR -> PIK3CA group (PIK3CA, PIK3CB, PIK3CD, PIK3R2, PIK3R3, PIK3R1)
* PIK3CA group -> Phosphatidylinositol-3,4,5-trisphosphate
* Phosphatidylinositol-3,4,5-trisphosphate -> CYTH4 group (CYTH4, CYTH1, CYTH3, CYTH2); AKT3/AKT2/AKT1
* CYTH4 group -> ARF6
* ARF6 -> ARF1/106988845 [ARF1_2]
* ARF1/106988845 [ARF1_2] -> WASF1/WASF2
* AKT3/AKT2/AKT1 -> MDM2 (phosphorylation)
* AKT3/AKT2/AKT1 -> RPS6KB2/RPS6KB1 (phosphorylation, indirect effect)
* AKT3/AKT2/AKT1 -| FOXO1 group (FOXO1, FOXO3, FOXO4, FOXO6); GSK3A/GSK3B (phosphorylation)
* MDM2 -| TP53
* TP53 => BCL2L1; BCL2
* ATM -> TP53
* PLCB2 group (PLCB2, PLCB4, PLCB1, PLCB3, PLCD1, PLCD4, PLCD3, PLCE1, PLCG1, PLCG2, PLCZ1) -> D-myo-Inositol 1,4,5-trisphosphate
* D-myo-Inositol 1,4,5-trisphosphate -> ITPR1/ITPR2/ITPR3
* ITPR1/ITPR2/ITPR3 -> Calcium cation
* Calcium cation -> CAST
* CAST -| the complex of CAPNS1 + CAPN1/CAPN2
* CAPN1/CAPN2 -| TP53 (phosphorylation)
* BNIP3 -> PPID
* the complex of HKDC1 group (HKDC1, HK1, HK2, HK3) + VDAC1 -| BAX (indirect effect)
* BAX -> 106973875 [CYC] group (106973875 [CYC], 106982840 [CYC], 106986613 [CYC], 128316364 [CYC]) (indirect effect)
* IL1B -> IL1R1
* IL1R1 -> TRAF6 (indirect effect)
* TRAF6 -> the complex of TAB1/TAB2/TAB3 + MAP3K7
* the complex of TAB1/TAB2/TAB3 + MAP3K7 -> CHUK/IKBKB (phosphorylation)
* Lipopolysaccharide -> CD14
* CD14 -> TLR4
* TLR4 -> TRAF6 (indirect effect)
* 106976501 [CASP4] -> IL1B; IL18 (indirect effect)
* TNF -> TNFRSF1A
* TNFRSF1A -> the complex of TRAF2/TRAF5 + RIPK1 + TRADD
* the complex of TRAF2/TRAF5 + RIPK1 + TRADD -> the complex of TAB1/TAB2/TAB3 + MAP3K7
* TLR5 -> TRAF6 (indirect effect)
* UBE2N -> TRAF2/TRAF5 (ubiquitination)
* TNIP1 -| IKBKG
* the complex of CHUK/IKBKB + IKBKG phosphorylates NFKBIA/NFKBIB
* NFKBIA/NFKBIB -+- the complex of NFKB1 + RELA
* the complex of NFKB1 + RELA => TNF; CXCL8; TIFA
* the complex of RBX1/CUL1/SKP1 + BTRC/FBXW11 + UBE2D2/UBE2D1/UBE2D3 -> NFKBIA/NFKBIB (ubiquitination)
* U2AF1L4/U2AF1 => CXCL8; CCL5; CSF2; IL1B
* Diacylglycerol -> PRKCD/PRKCE/PRKCQ
* PRKCD/PRKCE/PRKCQ -> TRAF2 (indirect effect)
* TRAF2 -> RIPK1
* RIPK1 -> the complex of TAB1/TAB2/TAB3 + MAP3K7
* the complex of RBCK1 + RNF31 + SHARPIN -> RIPK1 (ubiquitination)
* Diacylglycerol -> the complex of BCL10 + MALT1 (indirect effect)
* the complex of BCL10 + MALT1 -> TRAF6
* D-glycero-beta-D-manno-Heptose 1,7-bisphosphate -> TIFA (indirect effect)
* TIFA -> TRAF6
* UBE2N -> TRAF6
* the complex of NOD1 + ARHGEF2 -> RIPK2
* RIPK2 -> CHUK/IKBKB (phosphorylation)
* RIPK2 -> MAPK9/MAPK10/MAPK8 (indirect effect)
* RIPK2 => BCL2 (indirect effect)
* BCL2 -| PPID
* MAPK9/MAPK10/MAPK8 -> JUN (phosphorylation)
* CGAS -> STING1 via Cyclic GMP-AMP
* ARF1/106988845 [ARF1_2] -> STING1
* STING1 -> TBK1
* TBK1 -> IRF3
* IRF3 => IFNB1
* MAPK3/MAPK1 -> RPS6KA5 (phosphorylation)
* RPS6KA5 -> H3-4 group (H3-4, 106968593 [H3], 106974444 [H3], 106987747 [H3], 106988026 [H3], 106988055 [H3], 106988076 [H3], 113593854 [H3], 113593970 [H3], 113597382 [H3], 128315722 [H3], 128315746 [H3], 128315789 [H3], 128315790 [H3], 128315791 [H3]); CBX3/128315556 [CBX3] (phosphorylation)
* H3-4 group => CXCL8
* CBX3/128315556 [CBX3] => CXCL8
* the complex of ATG16L1 + ATG5 + ATG12 -> MAP1LC3B group (MAP1LC3B, MAP1LC3C, MAP1LC3A, 106972090 [MAP1LC], 106975556 [MAP1LC])
* MYD88 -> TBK1 (indirect effect)
* RRAGA group (RRAGA, RRAGB, RRAGD, RRAGC) -> MTOR/RPTOR/AKT1S1
* 1-Phosphatidyl-1D-myo-inositol 3-phosphate --- WIPI1/WIPI2
* WIPI1/WIPI2 --- TECPR1
* TECPR1 --- ATG5
* MAP1LC3B group --- SQSTM1; CALCOCO2
* CALCOCO2 --- UBA52 group (UBA52, RPS27A, UBC, UBB, 128311958 [RP-L40e], 106973238 [RP-S27Ae]); SEPTIN2 group (SEPTIN2, SEPTIN12, SEPTIN3, SEPTIN9, SEPTIN8, SEPTIN6, SEPTIN11, SEPTIN7)
* SQSTM1 --- UBA52 group; SEPTIN2 group
* 106975430 [C3]/128314961 [C3]/128314963 [C3] is linked to ATG16L1 (relation type not given)
* ATG16L1 is linked to MAP1LC3B group (relation type not given)
* FNBP1L/FNBP1 -| SQSTM1; CALCOCO2 (indirect effect)
* NAIP -> NLRC4
* NLRC4 -> 106979088 [PYCARD]
* GLMN -| NLRP3; NLRC4
* NLRP3 -> 106979088 [PYCARD]

Genes:
* HKDC1 (106967150): hexokinase HKDC1 [K00844; EC 2.7.1.1]
* HK1 (106967151): hexokinase-1 isoform X2 [K00844; EC 2.7.1.1]
* HK2 (106972962): hexokinase-2 isoform X1 [K00844; EC 2.7.1.1]
* HK3 (106975401): hexokinase-3 [K00844; EC 2.7.1.1]
* PIK3C3 (106972936): phosphatidylinositol 3-kinase catalytic subunit type 3 [K00914; EC 2.7.1.137]
* PIK3CA (106973880): phosphatidylinositol 4,5-bisphosphate 3-kinase catalytic subunit alpha isoform [K00922; EC 2.7.1.153]
* PIK3CB (106984265): phosphatidylinositol 4,5-bisphosphate 3-kinase catalytic subunit beta isoform isoform X1 [K00922; EC 2.7.1.153]
* PIK3CD (106984896): phosphatidylinositol 4,5-bisphosphate 3-kinase catalytic subunit delta isoform isoform X1 [K00922; EC 2.7.1.153]
* PLCG1 (106974495): 1-phosphatidylinositol 4,5-bisphosphate phosphodiesterase gamma-1 isoform X1 [K01116; EC 3.1.4.11]
* CAPN1 (106971147): calpain-1 catalytic subunit [K01367; EC 3.4.22.52]
* BAX (106988699): apoptosis regulator BAX [K02159]
* BCL2 (106985187): apoptosis regulator Bcl-2 [K02161]
* NFKB1 (106984704): nuclear factor NF-kappa-B p105 subunit [K02580]
* NFKBIB (106988322): NF-kappa-B inhibitor beta [K02581]
* PIK3R2 (106969150): phosphatidylinositol 3-kinase regulatory subunit beta [K02649]
* PIK3R3 (106973297): LOW QUALITY PROTEIN: phosphatidylinositol 3-kinase regulatory subunit gamma [K02649]
* PIK3R1 (106976917): phosphatidylinositol 3-kinase regulatory subunit alpha isoform X2 [K02649]
* RIPK1 (106976163): receptor-interacting serine/threonine-protein kinase 1 [K02861; EC 2.7.11.1]
* UBA52 (106969077): ubiquitin-60S ribosomal protein L40 [K02927]
* 128311958: LOW QUALITY PROTEIN: ubiquitin-60S ribosomal protein L40-like [K02927]
* 106973238: ubiquitin-40S ribosomal protein S27a-like [K02977]
* RPS27A (106976779): ubiquitin-40S ribosomal protein S27a [K02977]
* GSK3B (106968274): glycogen synthase kinase-3 beta isoform X2 [K03083; EC 2.7.11.26]
* SKP1 (106984903): S-phase kinase-associated protein 1 [K03094]
* TNF (106983958): tumor necrosis factor superfamily, member 2 [K03156]
* TNFRSF1A (106965450): tumor necrosis factor receptor superfamily member 1A [K03158]
* TRADD (106971422): tumor necrosis factor receptor type 1-associated DEATH domain protein [K03171]
* TRAF2 (106989490): TNF receptor-associated factor 2 isoform X1 [K03173; EC 2.3.2.27]
* TRAF6 (106976941): TNF receptor-associated factor 6 [K03175; EC 2.3.2.27]
* CUL1 (106981418): cullin-1 [K03347]
* BTRC (106966878): F-box/WD repeat-containing protein 1A isoform X7 [K03362]
* FBXW11 (106989251): F-box/WD repeat-containing protein 11 isoform X1 [K03362]
* CAPN2 (106983173): calpain-2 catalytic subunit isoform X1 [K03853; EC 3.4.22.53]
* RBX1 (113602716): E3 ubiquitin-protein ligase RBX1 [K03868; EC 2.3.2.32]
* 106975430: complement C3 [K03990]
* 128314961: complement C3-like [K03990]
* 128314963: complement C3-like isoform X1 [K03990]
* CAST (106969028): calpastatin isoform X12 [K04281]
* EGFR (106976977): epidermal growth factor receptor isoform X1 [K04361; EC 2.7.10.1]
* MAPK3 (106969232): mitogen-activated protein kinase 3 isoform X2 [K04371; EC 2.7.11.24]
* MAPK1 (106990008): mitogen-activated protein kinase 1 [K04371; EC 2.7.11.24]
* IL1R1 (106968747): interleukin 1 receptor type I [K04386]
* CD14 (106967599): monocyte differentiation antigen CD14 [K04391]
* RAC1 (106982604): ras-related C3 botulinum toxin substrate 1 isoform X2 [K04392]
* 106972835: cell division control protein 42 homolog [K04393]
* CDC42 (106977652): cell division control protein 42 homolog isoform X1 [K04393]
* 106976501: caspase-1 isoform X1 [K04394; EC 3.4.22.57, 3.4.22.64]
* TAB1 (106981055): TAK1-binding protein 1 [K04403]
* TAB2 (106987183): TAK1-binding protein 2 [K04404]
* MAP3K7 (106983077): mitogen-activated protein kinase kinase kinase 7 isoform X1 [K04427; EC 2.7.11.25]
* CRK (106983188): C-crk adapter molecule crk [K04438]
* CRKL (106989988): C-crk adapter molecule crk [K04438]
* MAPK9 (106969894): mitogen-activated protein kinase 9 isoform X1 [K04440; EC 2.7.11.24]
* MAPK10 (106970668): mitogen-activated protein kinase 10 isoform X3 [K04440; EC 2.7.11.24]
* MAPK8 (106989581): mitogen-activated protein kinase 8 isoform X1 [K04440; EC 2.7.11.24]
* MAPK14 (106972759): mitogen-activated protein kinase 14 isoform X1 [K04441; EC 2.7.11.24]
* MAPK13 (106972806): mitogen-activated protein kinase 13 isoform X1 [K04441; EC 2.7.11.24]
* MAPK12 (106987636): mitogen-activated protein kinase 12 isoform X1 [K04441; EC 2.7.11.24]
* MAPK11 (106987637): mitogen-activated protein kinase 11 isoform X1 [K04441; EC 2.7.11.24]
* RPS6KA5 (106987903): ribosomal protein S6 kinase alpha-5 isoform X1 [K04445; EC 2.7.11.1]
* JUN (106974986): transcription factor AP-1 [K04448]
* TP53 (106972437): tumor protein p53 [K04451]
* AKT3 (106975558): RAC-gamma serine/threonine-protein kinase isoform X2 [K04456; EC 2.7.11.1]
* AKT2 (106979622): RAC-beta serine/threonine-protein kinase isoform X1 [K04456; EC 2.7.11.1]
* AKT1 (106985046): RAC-alpha serine/threonine-protein kinase [K04456; EC 2.7.11.1]
* CHUK (106966935): inhibitor of nuclear factor kappa-B kinase subunit alpha isoform X1 [K04467; EC 2.7.11.10]
* RHOA (106979239): transforming protein RhoA [K04513]
* ROCK1 (106970030): rho-associated protein kinase 1 isoform X1 [K04514; EC 2.7.11.39]
* IL1B (106976013): interleukin 1 beta [K04519]
* BCL2L1 (106986010): Bcl-2-like 1 (apoptosis regulator Bcl-X) [K04570]
* RPS6KB2 (106971103): ribosomal protein S6 kinase beta-2 [K04688; EC 2.7.11.1]
* RPS6KB1 (106972702): ribosomal protein S6 kinase beta-1 isoform X2 [K04688; EC 2.7.11.1]
* ATM (106983963): serine-protein kinase ATM isoform X1 [K04728; EC 2.7.11.1]
* MYD88 (106966692): myeloid differentiation primary response protein MyD88 [K04729]
* NFKBIA (106965509): NF-kappa-B inhibitor alpha [K04734]
* RELA (106971136): transcription factor p65 [K04735]
* ITPR1 (106978946): inositol 1,4,5-triphosphate receptor type 1 [K04958]
* ITPR2 (106968786): inositol 1,4,5-triphosphate receptor type 2 [K04959]
* ITPR3 (106976077): inositol 1,4,5-triphosphate receptor type 3 [K04960]
* TBK1 (106981360): serine/threonine-protein kinase TBK1 isoform X1 [K05410; EC 2.7.11.10]
* IRF3 (106983140): interferon regulatory factor 3 isoform X3 [K05411]
* IFNB1 (106971145): interferon beta [K05415]
* CSF2 (106970701): granulocyte-macrophage colony-stimulating factor [K05427]
* IL18 (106986372): interleukin 18 [K05482]
* ACTB (106984514): actin, cytoplasmic 1 [K05692]
* ACTG1 (106987399): actin, cytoplasmic 2 [K05692]
* ACTN1 (106971540): alpha-actinin-1 isoform X1 [K05699]
* ACTN4 (106980245): alpha-actinin-4 isoform X5 [K05699]
* VCL (106970987): vinculin isoform X4 [K05700]
* SRC (106974507): proto-oncogene tyrosine-protein kinase Src isoform X1 [K05704; EC 2.7.10.2]
* ITGB1 (106967340): integrin beta-1 isoform X1 [K05719]
* PTK2 (106984404): focal adhesion kinase 1 isoform X6 [K05725; EC 2.7.10.2]
* BCAR1 (106989704): breast cancer anti-estrogen resistance 1 [K05726]
* DIAPH1 (106967294): diaphanous 1 [K05740]
* WASF2 (106977544): WAS protein family, member 2 [K05748]
* WASF1 (106968896): WAS protein family, member 1 [K05753]
* ARPC5L (106965354): actin-related protein 2/3 complex subunit 5-like protein [K05754]
* ARPC5 (106975926): actin-related protein 2/3 complex subunit 5 [K05754]
* ARPC4 (106972364): actin-related protein 2/3 complex subunit 4 [K05755]
* ARPC3 (106967537): actin-related protein 2/3 complex subunit 3 [K05756]
* 106978834: LOW QUALITY PROTEIN: actin-related protein 2/3 complex subunit 3-like [K05756]
* ARPC1B (106981184): actin-related protein 2/3 complex subunit 1B [K05757]
* ARPC1A (106981214): actin-related protein 2/3 complex subunit 1A [K05757]
* ARPC2 (106970059): actin-related protein 2/3 complex subunit 2 [K05758]
* PFN1 (106972488): profilin-1 [K05759]
* PFN2 (106975168): profilin-2 isoform X1 [K05759]
* PFN3 (106975371): profilin-3 [K05759]
* 106983161: profilin-1-like [K05759]
* PFN4 (106986692): profilin-4 [K05759]
* PXN (106971693): paxillin [K05760]
* PLCD1 (106966690): 1-phosphatidylinositol 4,5-bisphosphate phosphodiesterase delta-1 isoform X1 [K05857; EC 3.1.4.11]
* PLCD4 (106970106): 1-phosphatidylinositol 4,5-bisphosphate phosphodiesterase delta-4 isoform X1 [K05857; EC 3.1.4.11]
* PLCD3 (106988142): 1-phosphatidylinositol 4,5-bisphosphate phosphodiesterase delta-3 isoform X3 [K05857; EC 3.1.4.11]
* PLCB2 (106968579): 1-phosphatidylinositol 4,5-bisphosphate phosphodiesterase beta-2 isoform X1 [K05858; EC 3.1.4.11]
* PLCB4 (106976431): 1-phosphatidylinositol 4,5-bisphosphate phosphodiesterase beta-4 isoform X1 [K05858; EC 3.1.4.11]
* PLCB1 (106976432): 1-phosphatidylinositol 4,5-bisphosphate phosphodiesterase beta-1 isoform X1 [K05858; EC 3.1.4.11]
* PLCB3 (106981698): 1-phosphatidylinositol 4,5-bisphosphate phosphodiesterase beta-3 isoform X1 [K05858; EC 3.1.4.11]
* PLCG2 (106984018): 1-phosphatidylinositol 4,5-bisphosphate phosphodiesterase gamma-2 isoform X1 [K05859; EC 3.1.4.11]
* PLCE1 (106965849): 1-phosphatidylinositol 4,5-bisphosphate phosphodiesterase epsilon-1 isoform X1 [K05860; EC 3.1.4.11]
* PLCZ1 (106977172): 1-phosphatidylinositol 4,5-bisphosphate phosphodiesterase zeta-1 isoform X6 [K05861; EC 3.1.4.11]
* VDAC1 (106984918): voltage-dependent anion channel protein 1 [K05862]
* PPID (106967452): peptidyl-prolyl cis-trans isomerase D [K05864; EC 5.2.1.8]
* PRKCD (106987049): protein kinase C delta type [K06068; EC 2.7.11.13]
* HCLS1 (106975420): hematopoietic lineage cell-specific protein [K06106]
* CTTN (106982863): src substrate cortactin isoform X1 [K06106]
* CD44 (106976933): CD44 antigen isoform X1 [K06256]
* TLN1 (106981260): talin-1 isoform X1 [K06271]
* TLN2 (106986407): talin-2 isoform X1 [K06271]
* ILK (106981151): integrin-linked protein kinase isoform X2 [K06272; EC 2.7.11.1]
* ITGA5 (106989320): integrin alpha-5 [K06484]
* MDM2 (106966348): E3 ubiquitin-protein ligase Mdm2 isoform X3 [K06643; EC 2.3.2.27]
* UBE2D2 (106967820): ubiquitin-conjugating enzyme E2 D2 isoform X1 [K06689; EC 2.3.2.23]
* UBE2D1 (106973134): ubiquitin-conjugating enzyme E2 D1 isoform X1 [K06689; EC 2.3.2.23]
* UBE2D3 (106984705): ubiquitin-conjugating enzyme E2 D3 isoform X1 [K06689; EC 2.3.2.23]
* FOXO1 (106972644): forkhead box protein O1 [K07201]
* MTOR (106984907): serine/threonine-protein kinase mTOR isoform X2 [K07203; EC 2.7.11.1]
* RPTOR (106981870): regulatory-associated protein of mTOR isoform X1 [K07204]
* IKBKB (106990012): inhibitor of nuclear factor kappa-B kinase subunit beta isoform X1 [K07209; EC 2.7.11.10]
* IKBKG (106988817): inhibitor of nuclear factor kappa-B kinase subunit gamma [K07210]
* BCL10 (106973336): B-cell CLL/lymphoma 10 [K07368]
* MALT1 (106978891): mucosa-associated lymphoid tissue lymphoma translocation protein 1 isoform X1 [K07369; EC 3.4.22.-]
* ARF1 (106985223): ADP-ribosylation factor 1 [K07937]
* 106988845: ADP-ribosylation factor 2 isoform X1 [K07937]
* ARF6 (106989075): ADP-ribosylation factor 6 [K07941]
* PIK3R4 (106971603): phosphoinositide 3-kinase regulatory subunit 4 [K08333; EC 2.7.11.1]
* BECN1 (106972618): beclin-1 isoform X1 [K08334]
* BECN2 (106975548): beclin-2 [K08334]
* ATG12 (106978931): ubiquitin-like protein ATG12 isoform X1 [K08336]
* ATG5 (106978885): autophagy protein 5 isoform X1 [K08339]
* CAPNS1 (106974697): calpain small subunit 1 isoform X1 [K08583]
* NOD1 (106968686): nucleotide-binding oligomerization domain-containing protein 1 [K08727]
* 106973875: cytochrome c [K08738]
* 106982840: cytochrome c [K08738]
* 106986613: cytochrome c [K08738]
* 128316364: cytochrome c [K08738]
* UBC (106978339): polyubiquitin-C [K08770]
* UBB (106981432): ubiquitin B/C [K08770]
* GSK3A (106987692): glycogen synthase kinase-3 alpha [K08822; EC 2.7.11.26]
* RIPK2 (106984785): receptor-interacting serine/threonine-protein kinase 2 isoform X1 [K08846; EC 2.7.11.1]
* FOXO3 (106986643): forkhead box protein O3 isoform X1 [K09408]
* TRAF5 (106966776): TNF receptor-associated factor 5 isoform X1 [K09849]
* CXCL8 (106982166): interleukin 8 [K10030]
* TLR4 (106977278): toll-like receptor 4 isoform X1 [K10160]
* TLR5 (106989362): toll-like receptor 5 [K10168]
* MYL2 (106967527): myosin regulatory light chain 2 [K10351]
* 106972090: microtubule-associated proteins 1A/1B light chain 3B-like [K10435]
* MAP1LC3B (106973543): microtubule-associated proteins 1A/1B light chain 3B [K10435]
* 106975556: microtubule-associated proteins 1A/1B light chain 3C-like [K10435]
* MAP1LC3C (106975561): microtubule-associated proteins 1A/1B light chain 3C [K10435]
* MAP1LC3A (113602522): microtubule-associated proteins 1A/1B light chain 3A [K10435]
* UBE2N (106973397): ubiquitin-conjugating enzyme E2 N [K10580; EC 2.3.2.23]
* RBCK1 (106985976): ranBP-type and C3HC4-type zinc finger-containing protein 1 isoform X1 [K10630; EC 2.3.2.31]
* 106968593: histone H3.3A [K11253]
* 106974444: histone H3.3A-like [K11253]
* H3-4 (106985220): LOW QUALITY PROTEIN: histone H3.1t [K11253]
* 106987747: histone H3.3A [K11253]
* 106988026: uncharacterized protein LOC106988026 [K11253]
* 106988055: histone H3.1 [K11253]
* 106988076: histone H3.1 [K11253]
* 113593854: LOW QUALITY PROTEIN: uncharacterized protein LOC113593854 [K11253]
* 113593970: histone H3.1 [K11253]
* 113597382: histone H3-like [K11253]
* 128315722: histone H3 [K11253]
* 128315746: histone H3 [K11253]
* 128315789: histone H3 [K11253]
* 128315790: uncharacterized protein LOC128315790 [K11253]
* 128315791: uncharacterized protein LOC128315791 [K11253]
* CBX3 (106985505): chromobox protein homolog 3 isoform X1 [K11586]
* 128315556: chromobox protein homolog 3-like isoform X1 [K11586]
* RNF31 (106987844): E3 ubiquitin-protein ligase RNF31 isoform X1 [K11974; EC 2.3.2.31]
* FOXO4 (106982370): forkhead box protein O4 [K12358]
* ELMO1 (106968649): engulfment and cell motility protein 1 [K12366]
* CCL5 (106980412): C-C motif chemokine 5 [K12499]
* STING1 (106967746): stimulator of interferon genes protein isoform X1 [K12654]
* MYL5 (106981837): myosin regulatory light chain 5 [K12753]
* MYL7 (106968238): myosin regulatory light chain 7 [K12754]
* MYL9 (106979297): myosin regulatory light polypeptide 9 [K12755]
* MYL10 (106980727): myosin regulatory light chain 10 [K12756]
* 106971575: myosin regulatory light polypeptide 9 isoform X1 [K12757]
* 106971576: myosin regulatory light chain 12B [K12757]
* MYL11 (106968964): myosin regulatory light chain 11 [K12758]
* ARHGEF2 (106981513): rho guanine nucleotide exchange factor 2 isoform X2 [K12791]
* TAB3 (106983512): TAK1-binding protein 3 [K12793]
* 106979088: apoptosis-associated speck-like protein containing a CARD [K12799]
* NLRP3 (106966765): NACHT, LRR and PYD domains-containing protein 3 [K12800]
* NLRC4 (106967889): NLR family CARD domain-containing protein 4 [K12805]
* NAIP (106977080): baculoviral IAP repeat-containing protein 1 [K12807]
* U2AF1L4 (106974696): splicing factor U2AF 26 kDa subunit isoform X1 [K12836]
* U2AF1 (106985646): splicing factor U2AF 35 kDa subunit isoform X1 [K12836]
* DOCK1 (106987534): dedicator of cytokinesis protein 1 isoform X1 [K13708]
* SQSTM1 (106969863): sequestosome-1 [K14381]
* BNIP3 (106985778): BCL2/adenovirus E1B 19 kDa protein-interacting protein 3 [K15464]
* AKT1S1 (106983118): proline-rich AKT1 substrate 1 isoform X1 [K16184]
* RRAGA (106969767): Ras-related GTP-binding protein A/B [K16185]
* RRAGB (106985283): Ras-related GTP-binding protein A/B [K16185]
* RRAGD (106972548): Ras-related GTP-binding protein C/D [K16186]
* RRAGC (106973269): Ras-related GTP-binding protein C/D [K16186]
* SEPTIN12 (106978818): septin-12 isoform X1 [K16938]
* SEPTIN3 (106979941): neuronal-specific septin-3 isoform X2 [K16938]
* SEPTIN9 (106981902): septin-9 isoform X2 [K16938]
* SEPTIN8 (106970709): septin-8 isoform X2 [K16939]
* SEPTIN6 (106970869): septin-6 isoform X1 [K16939]
* SEPTIN11 (106981581): septin-11 isoform X1 [K16939]
* SEPTIN2 (106984604): septin-2 isoform X1 [K16942]
* SEPTIN7 (106968654): septin-7 isoform X5 [K16944]
* ACTR2 (106976227): actin-related protein 2 [K17260]
* ROCK2 (106977263): rho-associated protein kinase 2 isoform X1 [K17388; EC 2.7.11.39]
* CGAS (106980198): cyclic GMP-AMP synthase isoform X1 [K17834; EC 2.7.7.86]
* FOXO6 (113599401): forkhead box protein O6 [K17847]
* ATG14 (106984342): beclin 1-associated autophagy-related key regulator [K17889]
* ATG16L1 (106975898): autophagy-related protein 16-1 isoform X1 [K17890]
* WIPI1 (106975308): WD repeat domain phosphoinositide-interacting protein 1 isoform X1 [K17908]
* WIPI2 (106984491): WD repeat domain phosphoinositide-interacting protein 2 [K17908]
* TECPR1 (106981179): tectonin beta-propeller repeat-containing protein 1 [K17988]
* PRKCE (106977232): protein kinase C epsilon type isoform X1 [K18050; EC 2.7.11.13]
* PRKCQ (106982347): protein kinase C theta type isoform X2 [K18052; EC 2.7.11.13]
* CYTH4 (106981027): cytohesin-4 isoform X2 [K18441]
* CYTH1 (106981915): cytohesin-1 isoform X1 [K18441]
* CYTH3 (106982607): cytohesin-3 isoform X1 [K18441]
* CYTH2 (106986958): cytohesin-2 isoform X1 [K18441]
* ACTR3 (106974784): actin-related protein 3 [K18584]
* ACTR3B (106984458): actin-related protein 3B isoform X1 [K18584]
* ELMO2 (106968981): engulfment and cell motility protein 2 [K18985]
* FNBP1L (106968117): formin-binding protein 1-like isoform X1 [K20121]
* FNBP1 (106989372): formin-binding protein 1 [K20121]
* SHARPIN (106976796): sharpin isoform X1 [K20894]
* CALCOCO2 (106980533): calcium-binding and coiled-coil domain-containing protein 2 isoform X1 [K21348]
* GLMN (106968067): glomulin isoform X1 [K23345]
* WASL (106970607): actin nucleation-promoting factor WASL [K23612]
* 113595763: neural Wiskott-Aldrich syndrome protein [K23612]
* TIFA (106966326): TRAF-interacting protein with FHA domain-containing protein A [K23826]
* TNIP1 (106967652): TNFAIP3-interacting protein 1 [K23829]

This pathway is Shigellosis - Acinonyx jubatus (cheetah).
KEGG pathway aju05131
Class: Human Diseases > Infectious disease: bacterial
